One subsystem of Lelliottia_amnigena_S3_bc3_testmultiplegenomes (TheMEMOLab/SalmonMicrobialGenomeAtlas_SMGA), a genome-scale metabolic model of Lelliottia amnigena: 89 reactions and 63 genes.

1. 2,3-Cyclic UMP 3-nucleotidohydrolase
   2,3-cyclic UMP(1-) + H2O → 3-UMP(2-) + H+  (cytosol)
   Genes: Lelliottia_amnigena_S3_bc3__testmultiplegenomes.RAST.CDS.2974

2. 2,3-Cyclic CMP 3-nucleotidohydrolase
   2,3-Cyclic CMP + H2O → 3-cmp + H+  (cytosol)
   Genes: Lelliottia_amnigena_S3_bc3__testmultiplegenomes.RAST.CDS.2974

3. 2,3-Cyclic AMP 3-nucleotidohydrolase
   2,3-Cyclic AMP + H2O → 3-AMP(2-) + H+  (cytosol)
   Genes: Lelliottia_amnigena_S3_bc3__testmultiplegenomes.RAST.CDS.2974

4. 2,3-Cyclic GMP 3-nucleotidohydrolase
   2,3-Cyclic GMP + H2O → 3-GMP + H+  (cytosol)
   Genes: Lelliottia_amnigena_S3_bc3__testmultiplegenomes.RAST.CDS.2974

5. Adenylate Kinase, EC 2.7.4.3
   AMP + ATP ⇌ 2 ADP  (cytosol)
   Genes: Lelliottia_amnigena_S3_bc3__testmultiplegenomes.RAST.CDS.3557

6. Adenylate Cyclase, EC 4.6.1.1
   ATP → 3,5-cyclic AMP(1-) + Diphosphate  (cytosol)
   Genes: Lelliottia_amnigena_S3_bc3__testmultiplegenomes.RAST.CDS.2334

7. 3, 5-Cyclic-Nucleotide Phosphodiesterase, EC 3.1.4.17, 3.1.4.53
   3,5-cyclic AMP(1-) + H2O → AMP + H+  (cytosol)
   Genes: Lelliottia_amnigena_S3_bc3__testmultiplegenomes.RAST.CDS.1772

8. ADPribose Diphosphatase, EC 3.6.1.13
   ADPribose + H2O → AMP + 2 H+ + alpha-D-Ribose 5-phosphate  (cytosol)
   Genes: Lelliottia_amnigena_S3_bc3__testmultiplegenomes.RAST.CDS.1774

9. AMP nucleosidase, EC 3.2.2.4
   AMP + H2O → Adenine + alpha-D-Ribose 5-phosphate  (cytosol)
   Genes: Lelliottia_amnigena_S3_bc3__testmultiplegenomes.RAST.CDS.776 or Lelliottia_amnigena_S3_bc3__testmultiplegenomes.RAST.CDS.777

10. Purine-Nucleoside Phosphorylase (Adenosine), EC 2.4.2.1
   Adenosine + phosphate ⇌ Adenine + alpha-D-Ribose 1-phosphate  (cytosol)
   Genes: Lelliottia_amnigena_S3_bc3__testmultiplegenomes.RAST.CDS.3148

11. Purine-Nucleoside Phosphorylase (Xanthosine), EC 2.4.2.-, 2.4.2.1
   phosphate + xanthosine ⇌ alpha-D-Ribose 1-phosphate + Xanthine  (cytosol)
   Genes: Lelliottia_amnigena_S3_bc3__testmultiplegenomes.RAST.CDS.3148

12. Ap4A hydrolase, EC 3.6.1.41
   P(1),P(4)-bis(5-adenosyl) tetraphosphate(4-) + H2O → 2 ADP + 2 H+  (cytosol)
   Genes: Lelliottia_amnigena_S3_bc3__testmultiplegenomes.RAST.CDS.3205

13. 3, 5-Bisphosphate Nucleotidase, EC 3.1.3.7, 3.1.3.97
   H2O + adenosine 3,5-bismonophosphate(4-) → AMP + phosphate  (cytosol)
   Genes: Lelliottia_amnigena_S3_bc3__testmultiplegenomes.RAST.CDS.2975

14. CMP nucleosidase, EC 3.2.2.10
   CMP + H2O → cytosine + alpha-D-Ribose 5-phosphate  (cytosol)
   Genes: Lelliottia_amnigena_S3_bc3__testmultiplegenomes.RAST.CDS.1522

15. Cytidine hydrolase, EC 3.2.2.3, 3.2.2.8
   Cytidine + H2O → cytosine + D-ribose  (cytosol)
   Genes: Lelliottia_amnigena_S3_bc3__testmultiplegenomes.RAST.CDS.3773 or Lelliottia_amnigena_S3_bc3__testmultiplegenomes.RAST.CDS.3772

16. ATPcytidine 5-Phosphotransferase, EC 2.7.1.213, 2.7.1.48
   ATP + Cytidine → ADP + CMP + H+  (cytosol)
   Genes: Lelliottia_amnigena_S3_bc3__testmultiplegenomes.RAST.CDS.844

17. cytidine kinase (GTP), EC 2.7.1.213, 2.7.1.48
   Cytidine + GTP → CMP + GDP + H+  (cytosol)
   Genes: Lelliottia_amnigena_S3_bc3__testmultiplegenomes.RAST.CDS.844

18. Cytidylate Kinase (CMP), EC 2.7.4.14, 2.7.4.25
   ATP + CMP ⇌ ADP + CDP  (cytosol)
   Genes: Lelliottia_amnigena_S3_bc3__testmultiplegenomes.RAST.CDS.4034

19. CDP diphosphohydrolase, irreversible
   CDP + H2O → CMP + H+ + phosphate  (cytosol)
   Genes: Lelliottia_amnigena_S3_bc3__testmultiplegenomes.RAST.CDS.2675

20. Nucleoside-Diphosphate Kinase (ATP:CDP), EC 2.7.4.6
   ATP + CDP ⇌ ADP + CTP  (cytosol)
   Genes: Lelliottia_amnigena_S3_bc3__testmultiplegenomes.RAST.CDS.1209 or Lelliottia_amnigena_S3_bc3__testmultiplegenomes.RAST.CDS.1210

21. dCTP deaminase, EC 3.5.4.13
   CTP + H2O + H+ → Ammonium + UTP  (cytosol)
   Genes: Lelliottia_amnigena_S3_bc3__testmultiplegenomes.RAST.CDS.843

22. CTP Synthase (NH3), EC 6.3.4.2
   ATP + Ammonium + UTP → ADP + CTP + 2 H+ + phosphate  (cytosol)
   Genes: Lelliottia_amnigena_S3_bc3__testmultiplegenomes.RAST.CDS.1503

23. Nucleoside triphosphate pyrophosphorylase (ctp), EC 3.6.1.65, 3.6.1.8, 3.6.1.9
   CTP + H2O → CMP + H+ + Diphosphate  (cytosol)
   Genes: Lelliottia_amnigena_S3_bc3__testmultiplegenomes.RAST.CDS.1504

24. ribonucleoside-triphosphate reductase (CTP), EC 1.17.4.2
   CTP + Reduced thioredoxin → dCTP + H2O + Oxidized thioredoxin  (cytosol)
   Genes: Lelliottia_amnigena_S3_bc3__testmultiplegenomes.RAST.CDS.3017

25. dCTP deaminase, EC 3.5.4.13
   dCTP + H2O + H+ → dUTP + Ammonium  (cytosol)
   Genes: Lelliottia_amnigena_S3_bc3__testmultiplegenomes.RAST.CDS.843

26. Nucleoside-Diphosphate Kinase (ATP:dUDP), EC 2.7.4.6
   ATP + dUDP ⇌ ADP + dUTP  (cytosol)
   Genes: Lelliottia_amnigena_S3_bc3__testmultiplegenomes.RAST.CDS.1210 or Lelliottia_amnigena_S3_bc3__testmultiplegenomes.RAST.CDS.1209

27. Nucleoside-Diphosphate Kinase (ATP:dCDP), EC 2.7.4.6
   ATP + dCDP ⇌ ADP + dCTP  (cytosol)
   Genes: Lelliottia_amnigena_S3_bc3__testmultiplegenomes.RAST.CDS.1209 or Lelliottia_amnigena_S3_bc3__testmultiplegenomes.RAST.CDS.1210

28. UTPcytidine 5-phosphotransferase
   Cytidine + UTP → CMP + H+ + UDP  (cytosol)
   Genes: Lelliottia_amnigena_S3_bc3__testmultiplegenomes.RAST.CDS.844

29. Nucleoside-Diphosphate Kinase (ATP:UDP), EC 2.7.4.6
   ATP + UDP ⇌ ADP + UTP  (cytosol)
   Genes: Lelliottia_amnigena_S3_bc3__testmultiplegenomes.RAST.CDS.1210 or Lelliottia_amnigena_S3_bc3__testmultiplegenomes.RAST.CDS.1209

30. Nucleoside triphosphate pyrophosphorylase (utp), EC 3.6.1.8, 3.6.1.9
   H2O + UTP → H+ + Diphosphate + UMP  (cytosol)
   Genes: Lelliottia_amnigena_S3_bc3__testmultiplegenomes.RAST.CDS.1504

31. UMP Kinase, EC 2.7.4.14, 2.7.4.22, 2.7.4.4
   ATP + UMP ⇌ ADP + UDP  (cytosol)
   Genes: Lelliottia_amnigena_S3_bc3__testmultiplegenomes.RAST.CDS.3333

32. ribonucleoside-triphosphate reductase (UTP), EC 1.17.4.2
   Reduced thioredoxin + UTP → dUTP + H2O + Oxidized thioredoxin  (cytosol)
   Genes: Lelliottia_amnigena_S3_bc3__testmultiplegenomes.RAST.CDS.3017

33. Ribonucleoside-Diphosphate Reductase (CDP), EC 1.17.4.1
   CDP + Reduced thioredoxin → dCDP + H2O + Oxidized thioredoxin  (cytosol)
   Genes: (Lelliottia_amnigena_S3_bc3__testmultiplegenomes.RAST.CDS.1417 and Lelliottia_amnigena_S3_bc3__testmultiplegenomes.RAST.CDS.1416 and Lelliottia_amnigena_S3_bc3__testmultiplegenomes.RAST.CDS.1415) or (Lelliottia_amnigena_S3_bc3__testmultiplegenomes.RAST.CDS.997 or Lelliottia_amnigena_S3_bc3__testmultiplegenomes.RAST.CDS.996) or Lelliottia_amnigena_S3_bc3__testmultiplegenomes.RAST.CDS.995

34. Cytidylate Kinase (dCMP), EC 2.7.4.13, 2.7.4.14, 2.7.4.25
   ATP + dCMP ⇌ ADP + dCDP  (cytosol)
   Genes: Lelliottia_amnigena_S3_bc3__testmultiplegenomes.RAST.CDS.4034

35. ribonucleoside-diphosphate reductase (CDP) (glutaredoxin)
   CDP + glutaredoxin (reduced) → dCDP + glutaredoxin (oxidized) + H2O  (cytosol)
   Genes: Lelliottia_amnigena_S3_bc3__testmultiplegenomes.RAST.CDS.3957 or Lelliottia_amnigena_S3_bc3__testmultiplegenomes.RAST.CDS.4193

36. Deoxyuridine Kinase (ATP:Deoxyuridine), EC 2.7.1.145, 2.7.1.21
   ATP + Deoxyuridine → ADP + dUMP + H+  (cytosol)
   Genes: Lelliottia_amnigena_S3_bc3__testmultiplegenomes.RAST.CDS.378

37. Thymidylate Synthase, EC 2.1.1.45
   dUMP + 5,10-Methylenetetrahydrofolate → 7,8-Dihydrofolate + dTMP  (cytosol)
   Genes: Lelliottia_amnigena_S3_bc3__testmultiplegenomes.RAST.CDS.1549

38. DTMP Kinase, EC 2.7.4.12, 2.7.4.13, 2.7.4.9
   ATP + dTMP → ADP + dTDP  (cytosol)
   Genes: Lelliottia_amnigena_S3_bc3__testmultiplegenomes.RAST.CDS.4236 or Lelliottia_amnigena_S3_bc3__testmultiplegenomes.RAST.CDS.4235

39. Nucleoside-Diphosphate Kinase (ATP:dTDP), EC 2.7.4.6
   ATP + dTDP ⇌ ADP + dTTP  (cytosol)
   Genes: Lelliottia_amnigena_S3_bc3__testmultiplegenomes.RAST.CDS.1209 or Lelliottia_amnigena_S3_bc3__testmultiplegenomes.RAST.CDS.1210

40. Nucleoside triphosphate pyrophosphorylase (dttp), EC 3.6.1.19, 3.6.1.9
   dTTP + H2O → dTMP + H+ + Diphosphate  (cytosol)
   Genes: Lelliottia_amnigena_S3_bc3__testmultiplegenomes.RAST.CDS.1504

41. ATP:dUMP Phosphotransferase
   ATP + dUMP ⇌ ADP + dUDP  (cytosol)
   Genes: Lelliottia_amnigena_S3_bc3__testmultiplegenomes.RAST.CDS.4235 or Lelliottia_amnigena_S3_bc3__testmultiplegenomes.RAST.CDS.4236

42. Deoxyuridine Phosphorylase, EC 2.4.2.1, 2.4.2.2, 2.4.2.3
   Deoxyuridine + phosphate ⇌ 2-Deoxy-D-ribose 1-phosphate + uracil  (cytosol)
   Genes: Lelliottia_amnigena_S3_bc3__testmultiplegenomes.RAST.CDS.3148

43. Gp4G hydrolase
   P1,P4-Bis(5-guanosyl) tetraphosphate + H2O → 2 GDP + 2 H+  (cytosol)
   Genes: Lelliottia_amnigena_S3_bc3__testmultiplegenomes.RAST.CDS.3205

44. guanosine-5-triphosphate,3-diphosphate diphosphatase, EC 3.6.1.11, 3.6.1.40
   Guanosine 3-diphosphate 5-triphosphate + H2O → H+ + phosphate + Guanosine 3,5-bis(diphosphate)  (cytosol)
   Genes: Lelliottia_amnigena_S3_bc3__testmultiplegenomes.RAST.CDS.2356

45. guanosine-3,5-bis(diphosphate) 3-diphosphatase, EC 3.1.7.2
   H2O + Guanosine 3,5-bis(diphosphate) → GDP + Diphosphate  (cytosol)
   Genes: Lelliottia_amnigena_S3_bc3__testmultiplegenomes.RAST.CDS.2641 or Lelliottia_amnigena_S3_bc3__testmultiplegenomes.RAST.CDS.2640

46. UDP diphosphohydrolase, irreversible
   H2O + UDP → H+ + phosphate + UMP  (cytosol)
   Genes: Lelliottia_amnigena_S3_bc3__testmultiplegenomes.RAST.CDS.2675

47. Nucleoside-Diphosphate Kinase (ATP:GDP), EC 2.7.4.6
   ATP + GDP ⇌ ADP + GTP  (cytosol)
   Genes: Lelliottia_amnigena_S3_bc3__testmultiplegenomes.RAST.CDS.1209 or Lelliottia_amnigena_S3_bc3__testmultiplegenomes.RAST.CDS.1210

48. Nucleoside-Diphosphate Kinase (ATP:DIDP), EC 2.7.4.6
   ATP + dIDP ⇌ ADP + dITP(4-)  (cytosol)
   Genes: Lelliottia_amnigena_S3_bc3__testmultiplegenomes.RAST.CDS.1210 or Lelliottia_amnigena_S3_bc3__testmultiplegenomes.RAST.CDS.1209

49. Nucleoside Triphosphate Pyrophosphorylase (dITP), EC 3.6.1.-, 3.6.1.66
   dITP(4-) + H2O → 2-deoxyinosine 5-phosphate(2-) + H+ + Diphosphate  (cytosol)
   Genes: Lelliottia_amnigena_S3_bc3__testmultiplegenomes.RAST.CDS.1648

50. 5-Nucleotidase (dAMP), EC 3.1.3.5, 3.1.3.89
   dAMP(2-) + H2O → 2-deoxyadenosine + phosphate  (cytosol)
   Genes: (Lelliottia_amnigena_S3_bc3__testmultiplegenomes.RAST.CDS.3562 or Lelliottia_amnigena_S3_bc3__testmultiplegenomes.RAST.CDS.4001) or (Lelliottia_amnigena_S3_bc3__testmultiplegenomes.RAST.CDS.1483 or Lelliottia_amnigena_S3_bc3__testmultiplegenomes.RAST.CDS.1482) or (Lelliottia_amnigena_S3_bc3__testmultiplegenomes.RAST.CDS.1186 or Lelliottia_amnigena_S3_bc3__testmultiplegenomes.RAST.CDS.1482 or Lelliottia_amnigena_S3_bc3__testmultiplegenomes.RAST.CDS.2356 or Lelliottia_amnigena_S3_bc3__testmultiplegenomes.RAST.CDS.1483)

51. Deoxyadenosine Deaminase, EC 3.5.4.4
   2-deoxyadenosine + H2O + H+ → Deoxyinosine + Ammonium  (cytosol)
   Genes: Lelliottia_amnigena_S3_bc3__testmultiplegenomes.RAST.CDS.4502

52. 5-Nucleotidase (AMP), EC 3.1.3.5
   AMP + H2O → Adenosine + phosphate  (cytosol)
   Genes: Lelliottia_amnigena_S3_bc3__testmultiplegenomes.RAST.CDS.3786 or Lelliottia_amnigena_S3_bc3__testmultiplegenomes.RAST.CDS.2136 or (Lelliottia_amnigena_S3_bc3__testmultiplegenomes.RAST.CDS.1482 or Lelliottia_amnigena_S3_bc3__testmultiplegenomes.RAST.CDS.1483) or (Lelliottia_amnigena_S3_bc3__testmultiplegenomes.RAST.CDS.3562 or Lelliottia_amnigena_S3_bc3__testmultiplegenomes.RAST.CDS.4001)

53. nucleoside-triphosphatase (XTP), EC 3.6.1
   H2O + XTP → H+ + phosphate + XDP  (cytosol)
   Genes: Lelliottia_amnigena_S3_bc3__testmultiplegenomes.RAST.CDS.3159

54. nucleoside-triphosphatase (GTP), EC 3.6.1.15, 3.6.1.5, 3.6.5.1
   GTP + H2O → GDP + H+ + phosphate  (cytosol)
   Genes: Lelliottia_amnigena_S3_bc3__testmultiplegenomes.RAST.CDS.2926

55. Nucleoside Triphosphate Pyrophosphorylase (XTP), EC 3.6.1.-, 3.6.1.66
   H2O + XTP → H+ + Diphosphate + Xanthosine 5-phosphate  (cytosol)
   Genes: Lelliottia_amnigena_S3_bc3__testmultiplegenomes.RAST.CDS.1648

56. GMP Synthase, EC 6.3.5.2
   ATP + L-glutamine + H2O + Xanthosine 5-phosphate → AMP + L-glutamate + GMP + 2 H+ + Diphosphate  (cytosol)
   Genes: Lelliottia_amnigena_S3_bc3__testmultiplegenomes.RAST.CDS.1195 or Lelliottia_amnigena_S3_bc3__testmultiplegenomes.RAST.CDS.1195

57. Guanylate Kinase (GMP:ATP), EC 2.7.4.8
   ATP + GMP ⇌ ADP + GDP  (cytosol)
   Genes: Lelliottia_amnigena_S3_bc3__testmultiplegenomes.RAST.CDS.2643

58. guanylate kinase (GMPdATP), EC 2.7.4.8
   dATP + GMP ⇌ dADP + GDP  (cytosol)
   Genes: Lelliottia_amnigena_S3_bc3__testmultiplegenomes.RAST.CDS.2643

59. Nucleoside-Diphosphate Kinase (ATP:dADP), EC 2.7.4.6
   ATP + dADP ⇌ ADP + dATP  (cytosol)
   Genes: Lelliottia_amnigena_S3_bc3__testmultiplegenomes.RAST.CDS.1209 or Lelliottia_amnigena_S3_bc3__testmultiplegenomes.RAST.CDS.1210

60. ATP:AMP Phosphotransferase Ec:2.7.4.11
   ATP + dAMP(2-) ⇌ ADP + dADP  (cytosol)
   Genes: Lelliottia_amnigena_S3_bc3__testmultiplegenomes.RAST.CDS.3557

61. GMP Reductase, EC 1.7.1.7
   GMP + 2 H+ + NADPH → IMP + NADP+ + Ammonium  (cytosol)
   Genes: Lelliottia_amnigena_S3_bc3__testmultiplegenomes.RAST.CDS.3262

62. Adenylosuccinate Synthase, EC 6.3.4.4
   L-aspartate + GTP + IMP → N6-(1,2-Dicarboxyethyl)-AMP + GDP + 2 H+ + phosphate  (cytosol)
   Genes: Lelliottia_amnigena_S3_bc3__testmultiplegenomes.RAST.CDS.2941 or Lelliottia_amnigena_S3_bc3__testmultiplegenomes.RAST.CDS.2942

63. IMP Dehydrogenase, EC 1.1.1.205
   H2O + IMP + NAD+ → H+ + NADH + Xanthosine 5-phosphate  (cytosol)
   Genes: Lelliottia_amnigena_S3_bc3__testmultiplegenomes.RAST.CDS.1196

64. 5-Nucleotidase (XMP), EC 3.1.3.5
   H2O + Xanthosine 5-phosphate → phosphate + xanthosine  (cytosol)
   Genes: (Lelliottia_amnigena_S3_bc3__testmultiplegenomes.RAST.CDS.1483 or Lelliottia_amnigena_S3_bc3__testmultiplegenomes.RAST.CDS.1482) or (Lelliottia_amnigena_S3_bc3__testmultiplegenomes.RAST.CDS.4001 or Lelliottia_amnigena_S3_bc3__testmultiplegenomes.RAST.CDS.3562) or (Lelliottia_amnigena_S3_bc3__testmultiplegenomes.RAST.CDS.1483 or Lelliottia_amnigena_S3_bc3__testmultiplegenomes.RAST.CDS.1482 or Lelliottia_amnigena_S3_bc3__testmultiplegenomes.RAST.CDS.2356 or Lelliottia_amnigena_S3_bc3__testmultiplegenomes.RAST.CDS.1186)

65. 5-Nucleotidase (GMP), EC 3.1.3.5
   GMP + H2O → Guanosine + phosphate  (cytosol)
   Genes: (Lelliottia_amnigena_S3_bc3__testmultiplegenomes.RAST.CDS.1482 or Lelliottia_amnigena_S3_bc3__testmultiplegenomes.RAST.CDS.1483) or (Lelliottia_amnigena_S3_bc3__testmultiplegenomes.RAST.CDS.3562 or Lelliottia_amnigena_S3_bc3__testmultiplegenomes.RAST.CDS.4001) or (Lelliottia_amnigena_S3_bc3__testmultiplegenomes.RAST.CDS.1483 or Lelliottia_amnigena_S3_bc3__testmultiplegenomes.RAST.CDS.1482 or Lelliottia_amnigena_S3_bc3__testmultiplegenomes.RAST.CDS.2356 or Lelliottia_amnigena_S3_bc3__testmultiplegenomes.RAST.CDS.1186)

66. guanosine kinase, EC 2.7.1.73
   ATP + Guanosine → ADP + GMP + H+  (cytosol)
   Genes: Lelliottia_amnigena_S3_bc3__testmultiplegenomes.RAST.CDS.3559

67. Nucleoside triphosphate pyrophosphorylase (atp), EC 3.6.1.8, 3.6.1.9
   ATP + H2O → AMP + H+ + Diphosphate  (cytosol)
   Genes: Lelliottia_amnigena_S3_bc3__testmultiplegenomes.RAST.CDS.1504 or Lelliottia_amnigena_S3_bc3__testmultiplegenomes.RAST.CDS.4029

68. Ribonucleoside-Diphosphate Reductase (ADP), EC 1.17.4.1
   ADP + Reduced thioredoxin → dADP + H2O + Oxidized thioredoxin  (cytosol)
   Genes: (Lelliottia_amnigena_S3_bc3__testmultiplegenomes.RAST.CDS.1415 and Lelliottia_amnigena_S3_bc3__testmultiplegenomes.RAST.CDS.1416 and Lelliottia_amnigena_S3_bc3__testmultiplegenomes.RAST.CDS.1417) or (Lelliottia_amnigena_S3_bc3__testmultiplegenomes.RAST.CDS.996 or Lelliottia_amnigena_S3_bc3__testmultiplegenomes.RAST.CDS.997) or Lelliottia_amnigena_S3_bc3__testmultiplegenomes.RAST.CDS.995

69. ribonucleoside-diphosphate reductase (ADP) (glutaredoxin)
   ADP + glutaredoxin (reduced) → dADP + glutaredoxin (oxidized) + H2O  (cytosol)
   Genes: Lelliottia_amnigena_S3_bc3__testmultiplegenomes.RAST.CDS.4193 or Lelliottia_amnigena_S3_bc3__testmultiplegenomes.RAST.CDS.3957

70. Ribonucleoside-Diphosphate Reductase (GDP), EC 1.17.4.1
   GDP + Reduced thioredoxin → dGDP + H2O + Oxidized thioredoxin  (cytosol)
   Genes: (Lelliottia_amnigena_S3_bc3__testmultiplegenomes.RAST.CDS.1415 and Lelliottia_amnigena_S3_bc3__testmultiplegenomes.RAST.CDS.1417 and Lelliottia_amnigena_S3_bc3__testmultiplegenomes.RAST.CDS.1416) or Lelliottia_amnigena_S3_bc3__testmultiplegenomes.RAST.CDS.2354 or (Lelliottia_amnigena_S3_bc3__testmultiplegenomes.RAST.CDS.997 or Lelliottia_amnigena_S3_bc3__testmultiplegenomes.RAST.CDS.996) or Lelliottia_amnigena_S3_bc3__testmultiplegenomes.RAST.CDS.995

71. Deoxyguanylate Kinase (dGMP:ATP), EC 2.7.4.12, 2.7.4.13, 2.7.4.8
   ATP + dGMP ⇌ ADP + dGDP  (cytosol)
   Genes: Lelliottia_amnigena_S3_bc3__testmultiplegenomes.RAST.CDS.2643

72. Nucleoside-Diphosphate Kinase (ATP:dGDP), EC 2.7.4.6
   ATP + dGDP ⇌ ADP + dGTP  (cytosol)
   Genes: Lelliottia_amnigena_S3_bc3__testmultiplegenomes.RAST.CDS.1210 or Lelliottia_amnigena_S3_bc3__testmultiplegenomes.RAST.CDS.1209

73. Nucleoside triphosphate pyrophosphorylase (dgtp), EC 3.6.1.-, 3.6.1.19, 3.6.1.9
   dGTP + H2O → dGMP + H+ + Diphosphate  (cytosol)
   Genes: Lelliottia_amnigena_S3_bc3__testmultiplegenomes.RAST.CDS.1504

74. 5-Nucleotidase (dGMP), EC 3.1.3.5, 3.1.3.89
   dGMP + H2O → Deoxyguanosine + phosphate  (cytosol)
   Genes: (Lelliottia_amnigena_S3_bc3__testmultiplegenomes.RAST.CDS.1483 or Lelliottia_amnigena_S3_bc3__testmultiplegenomes.RAST.CDS.2356 or Lelliottia_amnigena_S3_bc3__testmultiplegenomes.RAST.CDS.1482 or Lelliottia_amnigena_S3_bc3__testmultiplegenomes.RAST.CDS.1186) or (Lelliottia_amnigena_S3_bc3__testmultiplegenomes.RAST.CDS.1482 or Lelliottia_amnigena_S3_bc3__testmultiplegenomes.RAST.CDS.1483) or (Lelliottia_amnigena_S3_bc3__testmultiplegenomes.RAST.CDS.3562 or Lelliottia_amnigena_S3_bc3__testmultiplegenomes.RAST.CDS.4001)

75. Nucleoside triphosphate tripolyhydrolase, EC 3.1.5.1
   dGTP + H2O → Deoxyguanosine + triphosphate(5-)  (cytosol)
   Genes: Lelliottia_amnigena_S3_bc3__testmultiplegenomes.RAST.CDS.3321

76. adenylate kinase (Inorganic triphosphate), EC 2.7.4.3
   AMP + triphosphate(5-) ⇌ ADP + Diphosphate  (cytosol)
   Genes: Lelliottia_amnigena_S3_bc3__testmultiplegenomes.RAST.CDS.3557

77. ribonucleoside-diphosphate reductase (GDP) (glutaredoxin)
   GDP + glutaredoxin (reduced) → dGDP + glutaredoxin (oxidized) + H2O  (cytosol)
   Genes: Lelliottia_amnigena_S3_bc3__testmultiplegenomes.RAST.CDS.2679

78. Ribonucleoside-Diphosphate Reductase (UDP), EC 1.17.4.1
   Reduced thioredoxin + UDP → dUDP + H2O + Oxidized thioredoxin  (cytosol)
   Genes: (Lelliottia_amnigena_S3_bc3__testmultiplegenomes.RAST.CDS.1417 and Lelliottia_amnigena_S3_bc3__testmultiplegenomes.RAST.CDS.1416 and Lelliottia_amnigena_S3_bc3__testmultiplegenomes.RAST.CDS.1415) or (Lelliottia_amnigena_S3_bc3__testmultiplegenomes.RAST.CDS.997 or Lelliottia_amnigena_S3_bc3__testmultiplegenomes.RAST.CDS.996) or Lelliottia_amnigena_S3_bc3__testmultiplegenomes.RAST.CDS.995

79. ribonucleoside-diphosphate reductase (UDP) (glutaredoxin)
   glutaredoxin (reduced) + UDP → dUDP + glutaredoxin (oxidized) + H2O  (cytosol)
   Genes: Lelliottia_amnigena_S3_bc3__testmultiplegenomes.RAST.CDS.4193 or Lelliottia_amnigena_S3_bc3__testmultiplegenomes.RAST.CDS.2679 or Lelliottia_amnigena_S3_bc3__testmultiplegenomes.RAST.CDS.3957

80. ribonucleoside-triphosphate reductase (ATP), EC 1.17.4.2
   ATP + Reduced thioredoxin → dATP + H2O + Oxidized thioredoxin  (cytosol)
   Genes: Lelliottia_amnigena_S3_bc3__testmultiplegenomes.RAST.CDS.3017

81. ribonucleoside-triphosphate reductase (GTP), EC 1.17.4.2
   GTP + Reduced thioredoxin → dGTP + H2O + Oxidized thioredoxin  (cytosol)
   Genes: Lelliottia_amnigena_S3_bc3__testmultiplegenomes.RAST.CDS.3017

82. Sulfate Adenylyltransferase, EC 2.7.7.4
   ATP + H+ + sulfate → 5-adenylyl sulfate(2-) + Diphosphate  (cytosol)
   Genes: Lelliottia_amnigena_S3_bc3__testmultiplegenomes.RAST.CDS.1491 or Lelliottia_amnigena_S3_bc3__testmultiplegenomes.RAST.CDS.1490

83. Adenylyl-Sulfate Kinase, EC 2.7.1.25
   5-adenylyl sulfate(2-) + ATP → ADP + H+ + Phosphoadenosine phosphosulfate  (cytosol)
   Genes: Lelliottia_amnigena_S3_bc3__testmultiplegenomes.RAST.CDS.1489

84. Thymidine Kinase (ATP:Thymidine), EC 2.7.1.145, 2.7.1.21
   ATP + Thymidine → ADP + dTMP + H+  (cytosol)
   Genes: Lelliottia_amnigena_S3_bc3__testmultiplegenomes.RAST.CDS.378

85. Uridine hydrolase, EC 3.2.2.3
   H2O + Uridine → D-ribose + uracil  (cytosol)
   Genes: Lelliottia_amnigena_S3_bc3__testmultiplegenomes.RAST.CDS.3773 or Lelliottia_amnigena_S3_bc3__testmultiplegenomes.RAST.CDS.3772

86. ITPcytidine 5-phosphotransferase
   Cytidine + ITP(3-) → CMP + H+ + IDP(3-)  (cytosol)
   Genes: Lelliottia_amnigena_S3_bc3__testmultiplegenomes.RAST.CDS.844

87. Nucleoside-Diphosphate Kinase (ATP:IDP), EC 2.7.4.6
   ATP + IDP(3-) ⇌ ADP + ITP(3-)  (cytosol)
   Genes: Lelliottia_amnigena_S3_bc3__testmultiplegenomes.RAST.CDS.1210 or Lelliottia_amnigena_S3_bc3__testmultiplegenomes.RAST.CDS.1209

88. nucleoside-triphosphatase (ITP), EC 3.6.1, 3.6.1.5
   H2O + ITP(3-) → H+ + IDP(3-) + phosphate  (cytosol)
   Genes: Lelliottia_amnigena_S3_bc3__testmultiplegenomes.RAST.CDS.3159

89. Nucleoside Triphosphate Pyrophosphorylase (ITP), EC 3.6.1.-, 3.6.1.8, 3.6.1.9
   H2O + ITP(3-) → H+ + IMP + Diphosphate  (cytosol)
   Genes: Lelliottia_amnigena_S3_bc3__testmultiplegenomes.RAST.CDS.1648

Subsystem: Nucleotide interconversion